Erythritol degradation in Thalassococcus halodurans

Class: Carbohydrate metabolism. Proteins placed by automatic annotation (unreviewed entries).

Member: L-erythrulose-1-phosphate isomerase (EC 5.3.1.33). Genes: tpiA (SAMN04488045_0186, A0A1H5SFI9)
  L-erythrulose 1-phosphate = D-erythrulose 4-phosphate [RHEA:49588]
